# Phenylalanine metabolism - Ralstonia mannitolilytica
KEGG pathway rmn00360
Organism: Ralstonia mannitolilytica (Prokaryotes > Bacteria > Betaproteobacteria > Ralstonia)
The steps and any description are KEGG's general ones. This genome's genes are matched to them by orthology.
Class: Metabolism > Amino acid metabolism

[Phenylacetate degradation, phenylaxetate => acetyl-CoA/succinyl-CoA (module M00878, partly present)]
1. Phenylacetic acid => Phenylacetyl-CoA. ATP + Phenylacetic acid + CoA <=> AMP + Diphosphate + Phenylacetyl-CoA (R02539, EC 6.2.1.30). Catalysed by phenylacetate-CoA ligase: TK49_00020.
2. Phenylacetyl-CoA => 2-(1,2-Epoxy-1,2-dihydrophenyl)acetyl-CoA. Phenylacetyl-CoA + Oxygen + NADPH + H+ <=> 2-(1,2-Epoxy-1,2-dihydrophenyl)acetyl-CoA + H2O + NADP+ (R09838, EC 1.14.13.149). Catalysed by ring-1,2-phenylacetyl-CoA epoxidase subunit PaaA: TK49_17450; ring-1,2-phenylacetyl-CoA epoxidase subunit PaaB: TK49_17445; ring-1,2-phenylacetyl-CoA epoxidase subunit PaaC: TK49_17440; ring-1,2-phenylacetyl-CoA epoxidase subunit PaaD: TK49_17435; ring-1,2-phenylacetyl-CoA epoxidase subunit PaaE: TK49_17430.
3. 2-(1,2-Epoxy-1,2-dihydrophenyl)acetyl-CoA <=> 2-Oxepin-2(3H)-ylideneacetyl-CoA (R09837, EC 5.3.3.18). Catalysed by 2-(1,2-epoxy-1,2-dihydrophenyl)acetyl-CoA isomerase: TK49_00010.
4. 2-Oxepin-2(3H)-ylideneacetyl-CoA => 3-Oxo-5,6-dehydrosuberyl-CoA semialdehyde. Reaction R09836. No gene is listed for this step.
5. 3-Oxo-5,6-dehydrosuberyl-CoA semialdehyde => 3-Oxo-5,6-dehydrosuberyl-CoA. Reaction R09820. No gene is listed for this step.
6. 3-Oxo-5,6-dehydrosuberyl-CoA => 5-Carboxy-2-pentenoyl-CoA. 3-Oxo-5,6-dehydrosuberyl-CoA + CoA <=> 5-Carboxy-2-pentenoyl-CoA + Acetyl-CoA (R09839, EC 2.3.1.223). Catalysed by 2-(1,2-epoxy-1,2-dihydrophenyl)acetyl-CoA isomerase: TK49_00010.
7. 5-Carboxy-2-pentenoyl-CoA => (3S)-3-Hydroxyadipyl-CoA. 5-Carboxy-2-pentenoyl-CoA + H2O <=> (3S)-3-Hydroxyadipyl-CoA (R06942, EC 4.2.1.17). Catalysed by enoyl-CoA hydratase: TK49_00005.
8. (3S)-3-Hydroxyadipyl-CoA => 3-Oxoadipyl-CoA. (3S)-3-Hydroxyadipyl-CoA + NAD+ <=> 3-Oxoadipyl-CoA + NADH + H+ (R06941, EC 1.1.1.157). Catalysed by 3-hydroxybutyryl-CoA dehydrogenase: TK49_04265, TK49_10335.
9. 3-Oxoadipyl-CoA => Succinyl-CoA. Reaction R00829. No gene is listed for this step.

[Further reactions]
trans-3-Hydroxycinnamate => trans-2,3-Dihydroxycinnamate. trans-3-Hydroxycinnamate + Oxygen + NADH + H+ <=> trans-2,3-Dihydroxycinnamate + H2O + NAD+ (R06787, EC 1.14.13.127). Catalysed by 3-(3-hydroxy-phenyl)propionate hydroxylase: TK49_12795, TK49_17220.
3-(3-Hydroxyphenyl)propanoic acid => 3-(2,3-Dihydroxyphenyl)propanoate. 3-(3-Hydroxyphenyl)propanoic acid + Oxygen + NADH + H+ <=> 3-(2,3-Dihydroxyphenyl)propanoate + H2O + NAD+ (R06786, EC 1.14.13.127). Catalysed by 3-(3-hydroxy-phenyl)propionate hydroxylase: TK49_12795, TK49_17220.
Phenylacetyl-CoA => Phenylacetic acid. Phenylacetyl-CoA + H2O <=> Phenylacetic acid + CoA (R09840, EC 3.1.2.-). Catalysed by acyl-CoA thioesterase: TK49_00015.
Phenylpyruvate <=> L-Phenylalanine. L-Phenylalanine + 2-Oxoglutarate <=> Phenylpyruvate + L-Glutamate (R00694, EC 2.6.1.57, 2.6.1.9). Catalysed by histidinol-phosphate aminotransferase: TK49_00390; aromatic-amino-acid transaminase: TK49_09280, TK49_16945.
D-Phenylalanine => Phenylpyruvate. D-Phenylalanine + H2O + Quinone <=> Phenylpyruvate + Ammonia + Hydroquinone (R01374, EC 1.4.5.1). Catalysed by D-amino-acid dehydrogenase: TK49_08895, TK49_14755.
Phenylpyruvate => 2-Hydroxyphenylacetate. Phenylpyruvate + Oxygen <=> 2-Hydroxyphenylacetate + CO2 (R01372, EC 1.13.11.27). Catalysed by 4-hydroxyphenylpyruvate dioxygenase: TK49_01465, TK49_16935.
D-Phenylalanine <=> Phenylpyruvate. D-Phenylalanine + 2-Oxoglutarate <=> Phenylpyruvate + D-Glutamate (R01582, EC 2.6.1.21). Catalysed by D-alanine transaminase: TK49_17180.
2-Phenylacetamide => Phenylacetic acid. 2-Phenylacetamide + H2O <=> Phenylacetic acid + Ammonia (R02540, EC 3.5.1.4). Catalysed by amidase: TK49_11595.
L-Phenylalanine => 2-Phenylacetamide. L-Phenylalanine + Oxygen <=> 2-Phenylacetamide + CO2 (R00698, EC 1.11.1.21). Catalysed by catalase-peroxidase: TK49_16375.
L-Phenylalanine => L-Tyrosine. Tetrahydrobiopterin + L-Phenylalanine + Oxygen <=> Dihydrobiopterin + L-Tyrosine + H2O (R01795, EC 1.14.16.1). Catalysed by phenylalanine-4-hydroxylase: TK49_02585.

[Compounds on the reference map, across all species]
Pyruvate; Acetyl-CoA; Succinate; L-Phenylalanine; L-Tyrosine; Acetaldehyde; Succinyl-CoA; Fumarate; Phenylpyruvate; trans-Cinnamate; Benzoyl-CoA; Phenylacetyl-CoA; 2-Hydroxy-2,4-pentadienoate; Phenylacetaldehyde; 4-Hydroxyphenylacetate; 3-(2-Hydroxyphenyl)propanoate; trans-2-Hydroxycinnamate; alpha-Oxo-benzeneacetic acid; 3-Oxoadipyl-CoA; D-Phenylalanine; 2-Phenylacetamide; 2-Hydroxy-3-phenylpropenoate; N-Acetyl-L-phenylalanine; 4-Hydroxy-2-oxopentanoate; 3-(2,3-Dihydroxyphenyl)propanoate; Phenylacetylglutamine; 2-Hydroxy-6-oxonona-2,4-diene-1,9-dioate; Phenethylamine; 3-Hydroxyphenylacetate; Phenylacetylglycine; Phenyllactate; Phenylpropanoate; 2-Hydroxyphenylacetate; Phenylethyl alcohol; 2,6-Dihydroxyphenylacetate; Phenylacetic acid; 3-(3-Hydroxyphenyl)propanoic acid; cis-3-(Carboxy-ethyl)-3,5-cyclo-hexadiene-1,2-diol; trans-3-Hydroxycinnamate; cis-3-(3-Carboxyethenyl)-3,5-cyclohexadiene-1,2-diol; trans-2,3-Dihydroxycinnamate; 2-Hydroxy-6-ketononatrienedioate; 5-Carboxy-2-pentenoyl-CoA; (3S)-3-Hydroxyadipyl-CoA; Phenylglyoxylyl-CoA; 3-Oxo-5,6-dehydrosuberyl-CoA; 3-Oxo-5,6-dehydrosuberyl-CoA semialdehyde; 2-Oxepin-2(3H)-ylideneacetyl-CoA; 2-(1,2-Epoxy-1,2-dihydrophenyl)acetyl-CoA; Polyporic acid

[Related pathways]
Glycolysis / Gluconeogenesis; Citrate cycle (TCA cycle); Tyrosine metabolism; Benzoate degradation; Phenylalanine, tyrosine and tryptophan biosynthesis; Styrene degradation
